Lelliottia_amnigena_S30_bc30_testmultiplegenomes (TheMEMOLab/SalmonMicrobialGenomeAtlas_SMGA): superpathway of chorismate metabolism
Organism: Lelliottia amnigena
7 reactions and 6 genes.
The model file names no subsystems; reactions are grouped by the subsystem or pathway that their identifiers have in BiGG, VMH, KEGG or MetaCyc, so a group may be only a fragment of its pathway.

1. GTP 7 8 8 9 dihydrolase, EC 3.5.4.16
   H2O + GTP -> H+ + Formate + 2-Amino-4-hydroxy-6-(erythro-1,2,3-trihydroxypropyl)dihydropteridine triphosphate  (cytosol)
   Genes: Lelliottia_amnigena_S30_bc30__testmultiplegenomes.RAST.CDS.3699

2. ENTF RXNc, EC 2.7.7.-
   ATP + L-Serine -> Diphosphate + L-seryl-AMP  (cytosol)
   Genes: Lelliottia_amnigena_S30_bc30__testmultiplegenomes.RAST.CDS.994

3. ATP 2 3 dihydroxybenzoate adenylyltransferase, EC 2.7.7.58
   ATP + 2,3-Dihydroxybenzoate -> Diphosphate + (2,3-Dihydroxybenzoyl)adenylate  (cytosol)
   Genes: Lelliottia_amnigena_S30_bc30__testmultiplegenomes.RAST.CDS.987

4. 1 4 dihydroxy 2 naphthoate octaprenyltransferase, EC 2.5.1.74
   1,4-Dihydroxy-2-naphthoate + All-trans-Octaprenyl diphosphate -> Diphosphate + CO2 + 2-Demethylmenaquinol 8  (cytosol)
   Genes: Lelliottia_amnigena_S30_bc30__testmultiplegenomes.RAST.CDS.2261

5. ADOMET DMK METHYLTRANSFER RXNc, EC 2.1.1.163
   S-Adenosyl-L-methionine + 2-Demethylmenaquinol 8 <-> H+ + S-Adenosyl-L-homocysteine + Menaquinol 8  (cytosol)
   Genes: Lelliottia_amnigena_S30_bc30__testmultiplegenomes.RAST.CDS.2353

6. 5 demethylubiquinone 8 methyltransferase, EC 2.1.1.64
   S-Adenosyl-L-methionine + 2-Octaprenyl-3-methyl-5-hydroxy-6-methoxy-1,4-benzoquinol <-> H+ + S-Adenosyl-L-homocysteine + Ubiquinol-8  (cytosol)
   Genes: Lelliottia_amnigena_S30_bc30__testmultiplegenomes.RAST.CDS.3647

7. 2 OCTAPRENYL METHOXY BENZOQ METH RXNc, EC 2.1.1.201
   S-Adenosyl-L-methionine + 2-Octaprenyl-6-methoxy-1,4-benzoquinol <-> H+ + S-Adenosyl-L-homocysteine + 2-Octaprenyl-3-methyl-6-methoxy- 1,4-benzoquinol  (cytosol)
   Genes: Lelliottia_amnigena_S30_bc30__testmultiplegenomes.RAST.CDS.2353